# RNA processing > RNA splicing > U2-type-intron-specific major spliceosome > U2 small nuclear ribonucleoprotein particle (snRNP) > SF1 pre-mRNA splicing factor

Organism: Galdieria sulphuraria
Source: MapMan bin assignment (Mercator4 X4, Ensembl Plants 39)

Genes assigned to this bin (1):
- Gasu_25790 (splicing factor-related protein)

Identifier: 16.4.1.2.9
Parent bin: RNA processing > RNA splicing > U2-type-intron-specific major spliceosome > U2 small nuclear ribonucleoprotein particle (snRNP)
